Organism: Zea mays CML277
Source: MaizeGDB_E2P2_CML277 E2P2 pathway table (computationally predicted pathway/genome database)

Steps:
1. UDP-α-D-galactose <=> UDP-α-D-glucose (EC 5.1.3.2)
   enzyme: UDP-glucose 4-epimerase, encoded by Zm00024ab017410, Zm00024ab043270, Zm00024ab099620, Zm00024ab266590, Zm00024ab316180, Zm00024ab325840
   follows step 4
2. β-D-galactopyranose => α-D-galactopyranose (EC 5.1.3.3)
   enzyme: aldose 1-epimerase, encoded by Zm00024ab018900, Zm00024ab065290, Zm00024ab082170, Zm00024ab082180, Zm00024ab082190, Zm00024ab223290, Zm00024ab248860, Zm00024ab434190
3. α-D-galactopyranose + ATP => H+ + α-D-galactose 1-phosphate + ADP (EC 2.7.1.6)
   enzyme: galactokinase, encoded by Zm00024ab064350
4. UDP-α-D-glucose + α-D-galactose 1-phosphate => UDP-α-D-galactose + α-D-glucopyranose 1-phosphate (EC 2.7.7.12)
   no enzyme is linked to this step in the database
   follows step 1
5. α-D-glucopyranose 1-phosphate <=> D-glucopyranose 6-phosphate (EC 5.4.2.2)
   enzyme: phosphoglucomutase (alpha-D-glucose-1,6-bisphosphate-dependent), encoded by Zm00024ab055950, Zm00024ab162530, Zm00024ab219860, Zm00024ab279670, Zm00024ab312500, Zm00024ab315250

Genes (21): Zm00024ab017410, Zm00024ab043270, Zm00024ab099620, Zm00024ab266590, Zm00024ab316180, Zm00024ab325840, Zm00024ab018900, Zm00024ab065290, Zm00024ab082170, Zm00024ab082180, Zm00024ab082190, Zm00024ab223290, Zm00024ab248860, Zm00024ab434190, Zm00024ab064350, Zm00024ab055950, Zm00024ab162530, Zm00024ab219860, Zm00024ab279670, Zm00024ab312500, Zm00024ab315250

This is the pathway D-galactose degradation I (Leloir pathway)

Identifier: PWY-6317
Synonyms: Leloir pathway
Pathway class: Galactose Degradation
Linked pathways: β-D-galactopyranose -> lactose degradation III; α-D-glucopyranose 1-phosphate -> glucose and glucose-1-phosphate degradation; D-glucopyranose 6-phosphate -> glycolysis I (from glucose 6-phosphate)
Evidence in the reference record: experimental

Summary (from the reference record of this pathway):
Summary from MetaCyc: The enzymes of the Leloir pathway (here named galactose degradation I (Leloir pathway)) catalyze the conversion of D-galactose to the more metabolically versatile D-glucopyranose 6-phosphate. This pathway is required since galactose itself cannot be used for glycolysis directly. In most organisms five enzymes are required to catalyze this conversion: a galactose-1-epimerase, a galactokinase, a galactose-1-phosphate uridylyltransferase, a UDP-glucose 4-epimerase, and a β-phosphoglucomutase. Galactose-1-epimerase participates by producing the galactokinase substrate α-D-galactose from its β-anomer [PMID 8647345]. The only product of this pathway is β-D-glucose 6-phosphate. The other product, UDP-α-D-glucose, is consumed by galactose-1-phosphate uridylyltransferase, forming a cycle. The cycle requires an initial amount of UDP-α-D-glucose, which is produced by EC 2.7.7.9, UTP—glucose-1-phosphate uridylyltransferase. The only difference between this pathway and the one described in D-galactose degradation V (Leloir pathway) is at the end of the pathway. Here α-D-glucose 1-phosphate first mutarotates spontaneously to form β-D-glucose 1-phosphate, which is converted to β-D-glucose 6-phosphate by EC 5.4.2.6, β-phosphoglucomutase. In D-galactose degradation V (Leloir pathway) α-D-glucose 1-phosphate is converted directly to D-glucopyranose 6-phosphate by the action of EC 5.4.2.2, phosphoglucomutase (α-D-glucose-1,6-bisphosphate-dependent) or EC 5.4.2.5, phosphoglucomutase (glucose-cofactor).
